Organism: Candidozyma haemuli. Proteins placed by automatic annotation (unreviewed entries).

Sub-pathway: dUMP from dCTP (dUTP route)
Step 2 of 2: dUTP diphosphatase (EC 3.6.1.23). Genes: CXQ85_002515 (A0A2V1AZJ6)
  dUTP + H2O = dUMP + diphosphate + H(+) [RHEA:10248]

Pathway: dUMP biosynthesis (pyrimidine metabolism) in Candidozyma haemuli.
